MapMan bin: Lipid metabolism > phytosterol biosynthesis > phytosterol homeostasis > regulatory protein (HISE1)
Species: Elaeis guineensis
Database: MapMan bin assignment (PLAZA 5.0)
Identifier: 5.5.5.1
Parent bin: Lipid metabolism > phytosterol biosynthesis > phytosterol homeostasis

Genes assigned to this bin (3):
- p5.00_sc00165_p0012
- p5.00_sc00029_p0001
- p5.00_sc00029_p0002
